# Cyp2j6
Organism: Mus musculus (translated from human by orthology)
Identifier: O54750
Protein name: Cytochrome P450 2J6

Regulation collected from pathway and interaction resources:
- Signalling regulators without a cited paper, each activates Cyp2j6: Jun [Wang]
- Jun (Transcription factor Jun) induces transcription of Cyp2j6 [DoRothEA-A, ExTRI, GEREDB, HTRI, HTRIdb, TRRUST, DoRothEA confidence A; PMID 12737630, 16008525, 20180943, 20194533]